TGFBR3 regulates activin signaling

Organism: Canis familiaris
Source: Reactome R-CFA-9839406

Inferred computationally, by protein orthology, from the curated human pathway; names of forms and residue numbers follow that pathway's proteins.

Evidence (PubMed): 10746731, 12493742, 11278442

Parent pathway: Signaling by TGFBR3

Steps in order:

1. Inhibin-A binding to TGFBR3
Reaction: TGFBR3 [plasma membrane] + INHIBIN-A [extracellular region] -> INHIBIN-A:TGFBR3 [plasma membrane]
Where:
  INHIBIN-A = complex of INHBA, INHA
  INHIBIN-A:TGFBR3 = complex of TGFBR3, INHIBIN-A
Evidence (PubMed): 11278442
Follows, from another pathway: TGFBR3 translocation to plasma membrane (in TGFBR3 PTM regulation)
Followed by: step 2

2. InhibinA-TGFBR3 binding to ACVR2A
Reaction: INHIBIN-A:TGFBR3 + ACVR2A -> INHIBIN-A:TGFBR3:ACVR2A
Location: plasma membrane
Where:
  INHIBIN-A:TGFBR3:ACVR2A = complex of INHIBIN-A:TGFBR3, ACVR2A
Evidence (PubMed): 12493742, 10746731

Genes (4): ACVR2A, INHA, INHBA, TGFBR3